MapMan bin: Lipid metabolism > galactolipid and sulfolipid biosynthesis > phosphatidate phosphatase
Species: Sorghum bicolor
Database: MapMan bin assignment (PLAZA 5.0)
Identifier: 5.3.1
Parent bin: Lipid metabolism > galactolipid and sulfolipid biosynthesis

Genes assigned to this bin (2):
- LOC8061778 (phosphatidate phosphatase PAH1)
- LOC8079103 (phosphatidate phosphatase PAH2)
